CDP-diacylglycerol biosynthesis in Cephalotus follicularis

Class: Phospholipid metabolism. Proteins placed by automatic annotation (unreviewed entries).

Sub-pathway: CDP-diacylglycerol from sn-glycerol 3-phosphate
Step 1 of 3: glycerol-3-phosphate 1-O-acyltransferase (EC 2.3.1.15). Genes: CFOL_v3_27865 (A0A1Q3CWA1)
  sn-glycerol 3-phosphate + an acyl-CoA = a 1-acyl-sn-glycero-3-phosphate + CoA [RHEA:15325]
Step 2 of 3: 1-acylglycerol-3-phosphate O-acyltransferase (EC 2.3.1.51). Genes: CFOL_v3_02560 (A0A1Q3ATF5), CFOL_v3_07420 (A0A1Q3B7Z7), CFOL_v3_24121 (A0A1Q3CKP3)
  a 1-acyl-sn-glycero-3-phosphate + an acyl-CoA = a 1,2-diacyl-sn-glycero-3-phosphate + CoA [RHEA:19709]
Step 3 of 3: phosphatidate cytidylyltransferase (EC 2.7.7.41). Genes: CFOL_v3_08716 (A0A1Q3BB07), CFOL_v3_30839 (A0A1Q3D525)
  a 1,2-diacyl-sn-glycero-3-phosphate + CTP + H(+) = a CDP-1,2-diacyl-sn-glycerol + diphosphate [RHEA:16229]

Not placed at a step:
Other members. Genes: CFOL_v3_18521 (A0A1Q3C4J8)
